Cell Envelope Biosynthesis in Leptothrix cholodnii SP 6
Subsystem of EMBL GEMs Leptothrix cholodnii SP 6, a genome-scale metabolic model of Leptothrix cholodnii SP 6. It holds 118 reactions and 58 genes.
The model file names no subsystems; reactions are grouped by the subsystem or pathway that their identifiers have in BiGG, VMH, KEGG or MetaCyc, so a group may be only a fragment of its pathway.

reaction | equation | compartment | EC | gene rule | PMID
3-oxoacyl-[acyl-carrier-protein] reductase (n-C4:0) | Acetoacetyl-ACP + H+ + NADPH ⇌ (3R)-3-Hydroxyacyl-[acyl-carrier protein] + NADP+ | cytosol | 1.1.1.100 | WP_012345441.1 or WP_012345646.1 or WP_012346231.1 or WP_012347112.1 or WP_012347398.1 | -
3-hydroxyacyl-[acyl-carrier-protein] dehydratase (n-C4:0) | (3R)-3-Hydroxyacyl-[acyl-carrier protein] → But-2-enoyl-[acyl-carrier protein] + H2O | cytosol | 4.2.1.58 | WP_043705467.1 | -
Enoyl-[acyl-carrier-protein] reductase (NADH) (n-C4:0) | But-2-enoyl-[acyl-carrier protein] + H+ + NADH → Butyryl-ACP (n-C4:0ACP) + NAD+ | cytosol | 2.3.1.- | WP_012346726.1 or WP_012347814.1 or WP_012349373.1 | -
3-oxoacyl-[acyl-carrier-protein] synthase (n-C6:0) | Butyryl-ACP (n-C4:0ACP) + H+ + Malonyl-[acyl-carrier protein] → 3-Oxohexanoyl-[acyl-carrier protein] + Acyl carrier protein + CO2 | cytosol | 2.3.1.86 | WP_012345644.1 or WP_043704794.1 | -
3-oxoacyl-[acyl-carrier-protein] reductase (n-C6:0) | 3-Oxohexanoyl-[acyl-carrier protein] + H+ + NADPH ⇌ (R)-3-Hydroxyhexanoyl-[acyl-carrier protein] + NADP+ | cytosol | 2.3.1.86 | WP_012345441.1 or WP_012345646.1 or WP_012346231.1 or WP_012347112.1 or WP_012347398.1 | -
3-hydroxyacyl-[acyl-carrier-protein] dehydratase (n-C6:0) | (R)-3-Hydroxyhexanoyl-[acyl-carrier protein] → H2O + Trans-Hex-2-enoyl-[acyl-carrier protein] | cytosol | 4.2.1.59 | WP_043705467.1 | -
Enoyl-[acyl-carrier-protein] reductase (NADH) (n-C6:0) | H+ + NADH + Trans-Hex-2-enoyl-[acyl-carrier protein] → Hexanoyl-ACP (n-C6:0ACP) + NAD+ | cytosol | 2.3.1.- | WP_012346726.1 or WP_012347814.1 or WP_012349373.1 | -
3-oxoacyl-[acyl-carrier-protein] synthase (n-C8:0) | H+ + Hexanoyl-ACP (n-C6:0ACP) + Malonyl-[acyl-carrier protein] → 3-Oxooctanoyl-[acyl-carrier protein] + Acyl carrier protein + CO2 | cytosol | 2.3.1.86 | WP_012345644.1 or WP_043704794.1 | -
3-oxoacyl-[acyl-carrier-protein] reductase (n-C8:0) | 3-Oxooctanoyl-[acyl-carrier protein] + H+ + NADPH ⇌ (R)-3-Hydroxyoctanoyl-[acyl-carrier protein] + NADP+ | cytosol | 2.3.1.86 | WP_012345441.1 or WP_012345646.1 or WP_012346231.1 or WP_012347112.1 or WP_012347398.1 | -
3-hydroxyacyl-[acyl-carrier-protein] dehydratase (n-C8:0) | (R)-3-Hydroxyoctanoyl-[acyl-carrier protein] → H2O + Trans-Oct-2-enoyl-[acyl-carrier protein] | cytosol | 4.2.1.59 | WP_043705467.1 | -
Enoyl-[acyl-carrier-protein] reductase (NADH) (n-C8:0) | H+ + NADH + Trans-Oct-2-enoyl-[acyl-carrier protein] → NAD+ + Octanoyl-ACP (n-C8:0ACP) | cytosol | 2.3.1.- | WP_012346726.1 or WP_012347814.1 or WP_012349373.1 | -
3-oxoacyl-[acyl-carrier-protein] synthase (n-C10:0) | H+ + Malonyl-[acyl-carrier protein] + Octanoyl-ACP (n-C8:0ACP) → 3-Oxodecanoyl-[acyl-carrier protein] + Acyl carrier protein + CO2 | cytosol | 2.3.1.86 | WP_012345644.1 or WP_043704794.1 | -
3-oxoacyl-[acyl-carrier-protein] reductase (n-C10:0) | 3-Oxodecanoyl-[acyl-carrier protein] + H+ + NADPH ⇌ (R)-3-Hydroxydecanoyl-[acyl-carrier protein] + NADP+ | cytosol | 2.3.1.86 | WP_012345441.1 or WP_012345646.1 or WP_012346231.1 or WP_012347112.1 or WP_012347398.1 | -
3-hydroxyacyl-[acyl-carrier-protein] dehydratase (n-C10:0) | (R)-3-Hydroxydecanoyl-[acyl-carrier protein] → H2O + Trans-Dec-2-enoyl-[acyl-carrier protein] | cytosol | 4.2.1.59 | WP_043705467.1 | -
Enoyl-[acyl-carrier-protein] reductase (NADH) (n-C10:0) | H+ + NADH + Trans-Dec-2-enoyl-[acyl-carrier protein] → Decanoyl-ACP (n-C10:0ACP) + NAD+ | cytosol | 2.3.1.- | WP_012346726.1 or WP_012347814.1 or WP_012349373.1 | -
3-oxoacyl-[acyl-carrier-protein] synthase (n-C12:0) | Decanoyl-ACP (n-C10:0ACP) + H+ + Malonyl-[acyl-carrier protein] → 3-Oxododecanoyl-[acyl-carrier protein] + Acyl carrier protein + CO2 | cytosol | 2.3.1.86 | WP_012345644.1 or WP_043704794.1 | -
3-oxoacyl-[acyl-carrier-protein] reductase (n-C12:0) | 3-Oxododecanoyl-[acyl-carrier protein] + H+ + NADPH ⇌ (R)-3-Hydroxydodecanoyl-[acyl-carrier protein] + NADP+ | cytosol | 2.3.1.86 | WP_012345441.1 or WP_012345646.1 or WP_012346231.1 or WP_012347112.1 or WP_012347398.1 | -
3-hydroxyacyl-[acyl-carrier-protein] dehydratase (n-C12:0) | (R)-3-Hydroxydodecanoyl-[acyl-carrier protein] → H2O + Trans-Dodec-2-enoyl-[acyl-carrier protein] | cytosol | 4.2.1.59 | WP_043705467.1 | -
Enoyl-[acyl-carrier-protein] reductase (NADH) (n-C12:0) | H+ + NADH + Trans-Dodec-2-enoyl-[acyl-carrier protein] → Dodecanoyl-ACP (n-C12:0ACP) + NAD+ | cytosol | 2.3.1.- | WP_012346726.1 or WP_012347814.1 or WP_012349373.1 | -
3-oxoacyl-[acyl-carrier-protein] synthase (n-C14:0) | Dodecanoyl-ACP (n-C12:0ACP) + H+ + Malonyl-[acyl-carrier protein] → 3-Oxotetradecanoyl-[acyl-carrier protein] + Acyl carrier protein + CO2 | cytosol | 2.3.1.86 | WP_012345644.1 or WP_043704794.1 | -
3-oxoacyl-[acyl-carrier-protein] reductase (n-C14:0) | 3-Oxotetradecanoyl-[acyl-carrier protein] + H+ + NADPH ⇌ (R)-3-Hydroxytetradecanoyl-[acyl-carrier protein] + NADP+ | cytosol | 2.3.1.86 | WP_012345441.1 or WP_012345646.1 or WP_012346231.1 or WP_012347112.1 or WP_012347398.1 | -
3-hydroxyacyl-[acyl-carrier-protein] dehydratase (n-C14:0) | (R)-3-Hydroxytetradecanoyl-[acyl-carrier protein] → H2O + Trans-Tetradec-2-enoyl-[acyl-carrier protein] | cytosol | 4.2.1.59 | WP_043705467.1 | -
Enoyl-[acyl-carrier-protein] reductase (NADH) (n-C14:0) | H+ + NADH + Trans-Tetradec-2-enoyl-[acyl-carrier protein] → Myristoyl-ACP (n-C14:0ACP) + NAD+ | cytosol | 2.3.1.- | WP_012346726.1 or WP_012347814.1 or WP_012349373.1 | -
3-oxoacyl-[acyl-carrier-protein] synthase (n-C16:0) | H+ + Malonyl-[acyl-carrier protein] + Myristoyl-ACP (n-C14:0ACP) → 3-Oxohexadecanoyl-[acyl-carrier protein] + Acyl carrier protein + CO2 | cytosol | 2.3.1.86 | WP_012345644.1 or WP_043704794.1 | -
3-oxoacyl-[acyl-carrier-protein] reductase (n-C16:0) | 3-Oxohexadecanoyl-[acyl-carrier protein] + H+ + NADPH ⇌ R-3-hydroxypalmitoyl-[acyl-carrier protein] + NADP+ | cytosol | 2.3.1.86 | WP_012345441.1 or WP_012345646.1 or WP_012346231.1 or WP_012347112.1 or WP_012347398.1 | -
3-hydroxyacyl-[acyl-carrier-protein] dehydratase (n-C16:0) | R-3-hydroxypalmitoyl-[acyl-carrier protein] → H2O + Trans-Hexadec-2-enoyl-[acyl-carrier protein] | cytosol | 4.2.1.59 | WP_043705467.1 | -
Enoyl-[acyl-carrier-protein] reductase (NADH) (n-C16:0) | H+ + NADH + Trans-Hexadec-2-enoyl-[acyl-carrier protein] → NAD+ + Palmitoyl-ACP (n-C16:0ACP) | cytosol | 1.3.1.9 | WP_012346726.1 or WP_012347814.1 or WP_012349373.1 | -
3-oxoacyl-[acyl-carrier-protein] synthase (n-C18:0) | H+ + Malonyl-[acyl-carrier protein] + Palmitoyl-ACP (n-C16:0ACP) → 3-Oxooctadecanoyl-[acyl-carrier protein] + Acyl carrier protein + CO2 | cytosol | 2.3.1.41 | WP_012345644.1 or WP_043704794.1 | -
3-oxoacyl-[acyl-carrier-protein] reductase (n-C18:0) | 3-Oxooctadecanoyl-[acyl-carrier protein] + H+ + NADPH ⇌ (R)-3-Hydroxyoctadecanoyl-[acyl-carrier protein] + NADP+ | cytosol | 1.1.1.100 | WP_012345441.1 or WP_012345646.1 or WP_012346231.1 or WP_012347112.1 or WP_012347398.1 | -
3-hydroxyacyl-[acyl-carrier-protein] dehydratase (n-C18:0) | (R)-3-Hydroxyoctadecanoyl-[acyl-carrier protein] → H2O + Trans-octadec-2-enoyl-[acyl-carrier protein] | cytosol | 4.2.1.61 | WP_043705467.1 | -
Enoyl-[acyl-carrier-protein] reductase (NADH) (n-C18:0) | H+ + NADH + Trans-octadec-2-enoyl-[acyl-carrier protein] → NAD+ + Octadecanoyl-ACP (n-C18:0ACP) | cytosol | 1.3.1.9 | WP_012346726.1 or WP_012347814.1 or WP_012349373.1 | -
Enoyl-[acyl-carrier-protein] reductase (NADPH) (n-C18:0) | H+ + NADPH + Trans-octadec-2-enoyl-[acyl-carrier protein] → NADP+ + Octadecanoyl-ACP (n-C18:0ACP) | cytosol | 1.3.1.10 | WP_012346726.1 or WP_012347814.1 | -
Acyl-[acyl-carrier-protein] synthetase (n-C14:0) | Acyl carrier protein + ATP + Tetradecanoate (n-C14:0) → AMP + Myristoyl-ACP (n-C14:0ACP) + Diphosphate | cytosol | 6.2.1.20 | WP_012348069.1 | -
Acyl-[acyl-carrier-protein] synthetase  (n-C14:1) | Acyl carrier protein + ATP + Tetradecenoate (n-C14:1) → AMP + Diphosphate + Cis-tetradec-7-enoyl-[acyl-carrier protein] (n-C14:1) | cytosol | 6.2.1.20 | WP_012348069.1 | -
3-oxoacyl-[acyl-carrier-protein] synthase (n-C16:1) | H+ + Malonyl-[acyl-carrier protein] + Cis-tetradec-7-enoyl-[acyl-carrier protein] (n-C14:1) → 3-oxo-cis-palm-9-eoyl-[acyl-carrier protein] + Acyl carrier protein + CO2 | cytosol | 2.3.1.41 | WP_012345644.1 or WP_043704794.1 | -
3-oxoacyl-[acyl-carrier-protein] reductase (n-C16:1) | 3-oxo-cis-palm-9-eoyl-[acyl-carrier protein] + H+ + NADPH → (R)-3-hydroxy-cis-palm-9-eoyl-[acyl-carrier protein] + NADP+ | cytosol | 1.1.1.100 | WP_012345441.1 or WP_012345646.1 or WP_012346231.1 or WP_012347112.1 or WP_012347398.1 | -
3-hydroxyacyl-[acyl-carrier-protein] dehydratase (n-C16:1) | (R)-3-hydroxy-cis-palm-9-eoyl-[acyl-carrier protein] → H2O + Trans-3-cis-9-palmitoleoyl-[acyl-carrier protein] | cytosol | 4.2.1.61 | WP_043705467.1 | -
Enoyl-[acyl-carrier-protein] reductase (NADH) (n-C16:1) | H+ + NADH + Trans-3-cis-9-palmitoleoyl-[acyl-carrier protein] → Cis-hexadec-9-enoyl-[acyl-carrier protein] (n-C16:1) + NAD+ | cytosol | 1.3.1.9 | WP_012346726.1 or WP_012347814.1 or WP_012349373.1 | -
3-oxoacyl-[acyl-carrier-protein] synthase (n-C18:1) | H+ + Cis-hexadec-9-enoyl-[acyl-carrier protein] (n-C16:1) + Malonyl-[acyl-carrier protein] → 3-oxo-cis-vacc-11-enoyl-[acyl-carrier protein] + Acyl carrier protein + CO2 | cytosol | 2.3.1.179 | WP_012345644.1 or WP_043704794.1 | -
3-oxoacyl-[acyl-carrier-protein] reductase (n-C18:1) | 3-oxo-cis-vacc-11-enoyl-[acyl-carrier protein] + H+ + NADPH → (R)-3-hydroxy-cis-vacc-11-enoyl-[acyl-carrier protein] + NADP+ | cytosol | 1.1.1.100 | WP_012345441.1 or WP_012345646.1 or WP_012346231.1 or WP_012347112.1 or WP_012347398.1 | -
3-hydroxyacyl-[acyl-carrier-protein] dehydratase (n-C18:1) | (R)-3-hydroxy-cis-vacc-11-enoyl-[acyl-carrier protein] → H2O + Trans-3-cis-11-vacceoyl-[acyl-carrier protein] | cytosol | 4.2.1.61 | WP_043705467.1 | -
Enoyl-[acyl-carrier-protein] reductase (NADH) (n-C18:1) | H+ + NADH + Trans-3-cis-11-vacceoyl-[acyl-carrier protein] → NAD+ + Cis-octadec-11-enoyl-[acyl-carrier protein] (n-C18:1) | cytosol | 1.3.1.9 | WP_012346726.1 or WP_012347814.1 or WP_012349373.1 | -
Enoyl-[acyl-carrier-protein] reductase (NADPH) (n-C18:1) | H+ + NADPH + Trans-3-cis-11-vacceoyl-[acyl-carrier protein] → NADP+ + Cis-octadec-11-enoyl-[acyl-carrier protein] (n-C18:1) | cytosol | 1.3.1.10 | WP_012346726.1 or WP_012347814.1 | -
Acyl-[acyl-carrier-protein] synthetase  (n-C16:0) | Acyl carrier protein + ATP + Hexadecanoate (n-C16:0) → AMP + Palmitoyl-ACP (n-C16:0ACP) + Diphosphate | cytosol | 6.2.1.20 | WP_012348069.1 | -
Acyl-[acyl-carrier-protein] synthetase  (n-C16:1) | Acyl carrier protein + ATP + Hexadecenoate (n-C16:1) → AMP + Cis-hexadec-9-enoyl-[acyl-carrier protein] (n-C16:1) + Diphosphate | cytosol | - | WP_012348069.1 | -
Acyl-[acyl-carrier-protein] synthetase  (n-C18:1) | Acyl carrier protein + ATP + Octadecenoate (n-C18:1) → AMP + Cis-octadec-11-enoyl-[acyl-carrier protein] (n-C18:1) + Diphosphate | cytosol | - | WP_012348069.1 | -
Acyl-[acyl-carrier-protein] synthetase  (n-C18:0) | Acyl carrier protein + ATP + Octadecanoate (n-C18:0) → AMP + Octadecanoyl-ACP (n-C18:0ACP) + Diphosphate | cytosol | 6.2.1.20 | WP_012348069.1 | -
Acyl-[acyl-carrier-protein] synthetase  (n-C12:0) | Acyl carrier protein + ATP + Dodecanoate (n-C12:0) → AMP + Dodecanoyl-ACP (n-C12:0ACP) + Diphosphate | cytosol | 6.2.1. | WP_012348069.1 | -
Acyl-[acyl-carrier-protein] synthetase  (n-C10:0) | Acyl carrier protein + ATP + Decanoate (n-C10:0) → AMP + Decanoyl-ACP (n-C10:0ACP) + Diphosphate | cytosol | 6.2.1.20 | WP_012348069.1 | -
Acyl-[acyl-carrier-protein] synthetase  (n-C8:0) | Acyl carrier protein + ATP + Octanoate (n-C8:0) → AMP + Octanoyl-ACP (n-C8:0ACP) + Diphosphate | cytosol | 6.2.1. | WP_012348069.1 | -
Fatty-acyl-ACP hydrolase | H2O + Octanoyl-ACP (n-C8:0ACP) → Acyl carrier protein + H+ + Octanoate (n-C8:0) | cytosol | 3.1.2.21 | - | -
Enoyl-[acyl-carrier-protein] reductase (NADPH) (n-C16:1) | H+ + NADPH + Trans-3-cis-9-palmitoleoyl-[acyl-carrier protein] → Cis-hexadec-9-enoyl-[acyl-carrier protein] (n-C16:1) + NADP+ | cytosol | 1.3.1.10 | WP_012346726.1 or WP_012347814.1 | -
Enoyl-[acyl-carrier-protein] reductase (NADPH) (n-C16:0) | H+ + NADPH + Trans-Hexadec-2-enoyl-[acyl-carrier protein] → NADP+ + Palmitoyl-ACP (n-C16:0ACP) | cytosol | 1.3.1.10 | WP_012346726.1 or WP_012347814.1 | -
Enoyl-[acyl-carrier-protein] reductase (NADPH) (n-C14:0) | H+ + NADPH + Trans-Tetradec-2-enoyl-[acyl-carrier protein] → Myristoyl-ACP (n-C14:0ACP) + NADP+ | cytosol | 2.3.1.86 | WP_012346726.1 or WP_012347814.1 | -
Enoyl-[acyl-carrier-protein] reductase (NADPH) (n-C12:0) | H+ + NADPH + Trans-Dodec-2-enoyl-[acyl-carrier protein] → Dodecanoyl-ACP (n-C12:0ACP) + NADP+ | cytosol | 2.3.1.86 | WP_012346726.1 or WP_012347814.1 | -
Enoyl-[acyl-carrier-protein] reductase (NADPH) (n-C10:0) | H+ + NADPH + Trans-Dec-2-enoyl-[acyl-carrier protein] → Decanoyl-ACP (n-C10:0ACP) + NADP+ | cytosol | 2.3.1.86 | WP_012346726.1 or WP_012347814.1 | -
Trans-2-decenoyl-ACP isomerase | Trans-Dec-2-enoyl-[acyl-carrier protein] ⇌ Cis-dec-3-enoyl-[acyl-carrier protein] (n-C10:1) | cytosol | - | WP_043705467.1 | -
3-oxoacyl-[acyl-carrier-protein] synthase (n-C12:1) | Cis-dec-3-enoyl-[acyl-carrier protein] (n-C10:1) + H+ + Malonyl-[acyl-carrier protein] → 3-oxo-cis-dodec-5-enoyl-[acyl-carrier protein] + Acyl carrier protein + CO2 | cytosol | 2.3.1.41 | WP_012345644.1 or WP_043704794.1 | -
3-oxoacyl-[acyl-carrier-protein] reductase (n-C12:1) | 3-oxo-cis-dodec-5-enoyl-[acyl-carrier protein] + H+ + NADPH → (R)-3-hydroxy-cis-dodec-5-enoyl-[acyl-carrier protein] + NADP+ | cytosol | 1.1.1.100 | WP_012345441.1 or WP_012345646.1 or WP_012346231.1 or WP_012347112.1 or WP_012347398.1 | -
3-hydroxyacyl-[acyl-carrier-protein] dehydratase (n-C12:1) | (R)-3-hydroxy-cis-dodec-5-enoyl-[acyl-carrier protein] → H2O + Trans-3-cis-5-dodecenoyl-[acyl-carrier protein] | cytosol | 4.2.1.61 | WP_043705467.1 | -
Enoyl-[acyl-carrier-protein] reductase (NADH) (n-C12:1) | H+ + NADH + Trans-3-cis-5-dodecenoyl-[acyl-carrier protein] → Cis-dodec-5-enoyl-[acyl-carrier protein] (n-C12:1) + NAD+ | cytosol | 1.3.1.9 | WP_012346726.1 or WP_012347814.1 or WP_012349373.1 | -
3-oxoacyl-[acyl-carrier-protein] synthase (n-C14:1) | Cis-dodec-5-enoyl-[acyl-carrier protein] (n-C12:1) + H+ + Malonyl-[acyl-carrier protein] → 3-oxo-cis-myristol-7-eoyl-[acyl-carrier protein] + Acyl carrier protein + CO2 | cytosol | 2.3.1.41 | WP_012345644.1 or WP_043704794.1 | -
3-oxoacyl-[acyl-carrier-protein] reductase (n-C14:1) | 3-oxo-cis-myristol-7-eoyl-[acyl-carrier protein] + H+ + NADPH → (R)-3-hydroxy-cis-myristol-7-eoyl-[acyl-carrier protein] + NADP+ | cytosol | 1.1.1.100 | WP_012345441.1 or WP_012345646.1 or WP_012346231.1 or WP_012347112.1 or WP_012347398.1 | -
3-hydroxyacyl-[acyl-carrier-protein] dehydratase (n-C14:1) | (R)-3-hydroxy-cis-myristol-7-eoyl-[acyl-carrier protein] → H2O + Trans-3-cis-7-myristoleoyl-[acyl-carrier protein] | cytosol | 4.2.1.61 | WP_043705467.1 | -
Enoyl-[acyl-carrier-protein] reductase (NADH) (n-C14:1) | H+ + NADH + Trans-3-cis-7-myristoleoyl-[acyl-carrier protein] → NAD+ + Cis-tetradec-7-enoyl-[acyl-carrier protein] (n-C14:1) | cytosol | 1.3.1.9 | WP_012346726.1 or WP_012347814.1 or WP_012349373.1 | -
Enoyl-[acyl-carrier-protein] reductase (NADPH) (n-C14:1) | H+ + NADPH + Trans-3-cis-7-myristoleoyl-[acyl-carrier protein] → NADP+ + Cis-tetradec-7-enoyl-[acyl-carrier protein] (n-C14:1) | cytosol | 1.3.1.10 | WP_012346726.1 or WP_012347814.1 | -
Enoyl-[acyl-carrier-protein] reductase (NADPH) (n-C12:1) | H+ + NADPH + Trans-3-cis-5-dodecenoyl-[acyl-carrier protein] → Cis-dodec-5-enoyl-[acyl-carrier protein] (n-C12:1) + NADP+ | cytosol | 1.3.1.10 | WP_012346726.1 or WP_012347814.1 | -
Enoyl-[acyl-carrier-protein] reductase (NADPH) (n-C8:0) | H+ + NADPH + Trans-Oct-2-enoyl-[acyl-carrier protein] → NADP+ + Octanoyl-ACP (n-C8:0ACP) | cytosol | 2.3.1.86 | WP_012346726.1 or WP_012347814.1 | -
Enoyl-[acyl-carrier-protein] reductase (NADPH) (n-C6:0) | H+ + NADPH + Trans-Hex-2-enoyl-[acyl-carrier protein] → Hexanoyl-ACP (n-C6:0ACP) + NADP+ | cytosol | 2.3.1.86 | WP_012346726.1 or WP_012347814.1 | -
Enoyl-[acyl-carrier-protein] reductase (NADPH) (n-C4:0) | But-2-enoyl-[acyl-carrier protein] + H+ + NADPH → Butyryl-ACP (n-C4:0ACP) + NADP+ | cytosol | 2.3.1.86 | WP_012346726.1 or WP_012347814.1 | -
D-alanine-D-alanine ligase (reversible) | 2 D-Alanine + ATP ⇌ ADP + D-Alanyl-D-alanine + H+ + Phosphate | cytosol | 6.3.2.4 | WP_012345561.1 | -
UDP-N-acetylmuramoyl-L-alanyl-D-glutamyl-meso-2,6-diaminopimeloyl-D-alanyl-D-alanine synthetase | D-Alanyl-D-alanine + ATP + UDP-N-acetylmuramoyl-L-alanyl-D-gamma-glutamyl-meso-2,6-diaminopimelate → ADP + H+ + Phosphate + UDP-N-acetylmuramoyl-L-alanyl-D-glutamyl-meso-2,6-diaminopimeloyl-D-alanyl-D-alanine | cytosol | 6.3.2.10 | WP_012345555.1 | -
Phospho-N-acetylmuramoyl-pentapeptide-transferase (meso-2,6-diaminopimelate) | Undecaprenyl phosphate + UDP-N-acetylmuramoyl-L-alanyl-D-glutamyl-meso-2,6-diaminopimeloyl-D-alanyl-D-alanine → Undecaprenyl-diphospho-N-acetylmuramoyl-L-alanyl-D-glutamyl-meso-2,6-diaminopimeloyl-D-alanyl-D-alanine + UMP | cytosol | 2.7.8.13 | WP_012345556.1 | -
UDP-N-acetylglucosamine-N-acetylmuramyl-(pentapeptide)pyrophosphoryl-undecaprenol N-acetylglucosamine transferase | UDP-N-acetyl-D-glucosamine + Undecaprenyl-diphospho-N-acetylmuramoyl-L-alanyl-D-glutamyl-meso-2,6-diaminopimeloyl-D-alanyl-D-alanine → H+ + Undecaprenyl-diphospho-N-acetylmuramoyl-(N-acetylglucosamine)-L-ala-D-glu-meso-2,6-diaminopimeloyl-D-ala-D-ala + UDP | cytosol | 2.4.1.227 | WP_012345559.1 or WP_012348604.1 | -
Ethanolamine ammonia-lyase | Ethanolamine → Acetaldehyde + Ammonium | cytosol | 4.3.1.7 | WP_012347820.1 and WP_012347821.1 | -
Fatty-acid-CoA ligase (decanoate transport via vectoral Co-A coupling) | ATP [cytosol] + CoA [cytosol] + Decanoate (n-C10:0) [periplasm] + H+ [periplasm] → AMP [cytosol] + Decanoyl-CoA (n-C10:0CoA) [cytosol] + H+ [cytosol] + Diphosphate [cytosol] | several | - | WP_012345461.1 or WP_012346219.1 or WP_012347197.1 or WP_012347394.1 | -
Fatty-acid-CoA thioesterase (decanoate) | Decanoyl-CoA (n-C10:0CoA) + H2O → CoA + Decanoate (n-C10:0) + H+ | cytosol | 3.1.2.2 | - | -
Fatty-acid-CoA ligase (dodecanoate transport via vectoral Co-A coupling) | ATP [cytosol] + CoA [cytosol] + Dodecanoate (n-C12:0) [periplasm] + H+ [periplasm] → AMP [cytosol] + Dodecanoyl-CoA (n-C12:0CoA) [cytosol] + H+ [cytosol] + Diphosphate [cytosol] | several | - | WP_012345461.1 or WP_012346219.1 or WP_012347197.1 or WP_012347394.1 | -
Fatty-acid-CoA ligase (tetradecanoate transport via vectoral Co-A coupling) | ATP [cytosol] + CoA [cytosol] + H+ [periplasm] + Tetradecanoate (n-C14:0) [periplasm] → AMP [cytosol] + H+ [cytosol] + Diphosphate [cytosol] + Tetradecanoyl-CoA (n-C14:0CoA) [cytosol] | several | - | WP_012345461.1 or WP_012346219.1 or WP_012347197.1 or WP_012347394.1 | -
Fatty-acid-CoA thioesterase (tetradecanoate) | H2O + Tetradecanoyl-CoA (n-C14:0CoA) → CoA + H+ + Tetradecanoate (n-C14:0) | cytosol | 3.1.2.2 | WP_012347533.1 | -
Fatty-acid-CoA ligase (tetradecenoate transport via vectoral Co-A coupling) | ATP [cytosol] + CoA [cytosol] + H+ [periplasm] + Tetradecenoate (n-C14:1) [periplasm] → AMP [cytosol] + H+ [cytosol] + Diphosphate [cytosol] + Tetradecenoyl-CoA (n-C14:1CoA) [cytosol] | several | - | WP_012345461.1 or WP_012346219.1 or WP_012347197.1 or WP_012347394.1 | -
Fatty-acid-CoA ligase (hexadecanoate transport via vectoral Co-A coupling) | ATP [cytosol] + CoA [cytosol] + H+ [periplasm] + Hexadecanoate (n-C16:0) [periplasm] → AMP [cytosol] + H+ [cytosol] + Palmitoyl-CoA (n-C16:0CoA) [cytosol] + Diphosphate [cytosol] | several | - | WP_012345461.1 or WP_012346219.1 or WP_012347197.1 or WP_012347394.1 | -
Fatty-acid-CoA thioesterase (hexadecanoate) | H2O + Palmitoyl-CoA (n-C16:0CoA) → CoA + H+ + Hexadecanoate (n-C16:0) | cytosol | 3.1.2.22 | WP_012347533.1 | -
Fatty-acid-CoA ligase (hexadecenoate transport via vectoral Co-A coupling) | ATP [cytosol] + CoA [cytosol] + H+ [periplasm] + Hexadecenoate (n-C16:1) [periplasm] → AMP [cytosol] + H+ [cytosol] + Hexadecenoyl-CoA (n-C16:1CoA) [cytosol] + Diphosphate [cytosol] | several | - | WP_012345461.1 or WP_012346219.1 or WP_012347197.1 or WP_012347394.1 | -
Fatty-acid-CoA thioesterase (hexadecenoate) | H2O + Hexadecenoyl-CoA (n-C16:1CoA) → CoA + H+ + Hexadecenoate (n-C16:1) | cytosol | - | WP_012347533.1 | -
Fatty-acid-CoA ligase (octadecanoate transport via vectoral Co-A coupling) | ATP [cytosol] + CoA [cytosol] + H+ [periplasm] + Octadecanoate (n-C18:0) [periplasm] → AMP [cytosol] + H+ [cytosol] + Diphosphate [cytosol] + Stearoyl-CoA (n-C18:0CoA) [cytosol] | several | - | WP_012345461.1 or WP_012346219.1 or WP_012347197.1 or WP_012347394.1 | -
Fatty-acid-CoA ligase (octadecenoate transport via vectoral Co-A coupling) | ATP [cytosol] + CoA [cytosol] + H+ [periplasm] + Octadecenoate (n-C18:1) [periplasm] → AMP [cytosol] + H+ [cytosol] + Octadecenoyl-CoA (n-C18:1CoA) [cytosol] + Diphosphate [cytosol] | several | - | WP_012345461.1 or WP_012346219.1 or WP_012347197.1 or WP_012347394.1 | -
Fatty-acid-CoA ligase (hexanoate transport via vectoral Co-A coupling) | ATP [cytosol] + CoA [cytosol] + H+ [periplasm] + Hexanoate (n-C6:0) [periplasm] → AMP [cytosol] + H+ [cytosol] + Hexanoyl-CoA (n-C6:0CoA) [cytosol] + Diphosphate [cytosol] | several | - | WP_012345461.1 or WP_012346219.1 or WP_012347197.1 or WP_012347394.1 | -
Fatty-acid-CoA thioesterase (hexanoate) | H2O + Hexanoyl-CoA (n-C6:0CoA) → CoA + H+ + Hexanoate (n-C6:0) | cytosol | - | - | -
Fatty-acid-CoA ligase (octanoate transport via vectoral Co-A coupling) | ATP [cytosol] + CoA [cytosol] + H+ [periplasm] + Octanoate (n-C8:0) [periplasm] → AMP [cytosol] + H+ [cytosol] + Octanoyl-CoA (n-C8:0CoA) [cytosol] + Diphosphate [cytosol] | several | - | WP_012345461.1 or WP_012346219.1 or WP_012347197.1 or WP_012347394.1 | -
Glucosamine-1-phosphate N-acetyltransferase | Acetyl-CoA + D-Glucosamine 1-phosphate → N-Acetyl-D-glucosamine 1-phosphate + CoA + H+ | cytosol | 2.3.1.157 | WP_012345135.1 or WP_012345327.1 or WP_012347940.1 | -
UDP-N-acetylglucosamine diphosphorylase | N-Acetyl-D-glucosamine 1-phosphate + H+ + UTP → Diphosphate + UDP-N-acetyl-D-glucosamine | cytosol | 2.7.7.23 | WP_012345135.1 or WP_012345327.1 or WP_012347940.1 | -
UDP-N-acetylglucosamine:undecaprenylphosphate N-acetylglucosamine -1-phosphate transferase | UDP-N-acetyl-D-glucosamine + Undecaprenyl phosphate → UMP + Undecaprenyl diphospho N-acetyl-glucosamine | cytosol | - | WP_012345655.1 or WP_012348794.1 | -
UDP-N-acetyl-D-mannosaminuronic acid transferase | UDP-N-acetyl-D-mannosaminouronate + Undecaprenyl diphospho N-acetyl-glucosamine → H+ + UDP + Undecaprenyl-diphospho-N-acetylglucosamine-N-acetylmannosaminuronate | cytosol | 2.4.1.180 | WP_012345671.1 or WP_083772719.1 | -
DTDP-N-4-acetamido-4,6-dideoxy-D-galactose transferase | DTDP-4-acetamido-4,6-dideoxy-D-galactose + Undecaprenyl-diphospho-N-acetylglucosamine-N-acetylmannosaminuronate → DTDP + H+ + Undecaprenyl-diphospho N-acetylglucosamine-N-acetylmannosaminuronate-N-acetamido-4,6-dideoxy-D-galactose | cytosol | 2.4.1.325 | WP_043703774.1 | -
UDP-N-acetylglucosamine 2-epimerase | UDP-N-acetyl-D-glucosamine ⇌ UDP-N-acetyl-D-mannosamine | cytosol | 5.1.3.14 | WP_012345679.1 or WP_012346415.1 or WP_012348506.1 | -
UDP-N-acetyl-D-mannosamine oxidoreductase | H2O + 2 NAD+ + UDP-N-acetyl-D-mannosamine → 3 H+ + 2 NADH + UDP-N-acetyl-D-mannosaminouronate | cytosol | 1.1.1.336 | WP_012345678.1 or WP_012348080.1 | -
UDP-N-acetylglucosamine 1-carboxyvinyltransferase | Phosphoenolpyruvate + UDP-N-acetyl-D-glucosamine → Phosphate + UDP-N-acetyl-3-O-(1-carboxyvinyl)-D-glucosamine | cytosol | 2.5.1.7 | WP_012346613.1 | -
UDP-N-acetylenolpyruvoylglucosamine reductase | H+ + NADPH + UDP-N-acetyl-3-O-(1-carboxyvinyl)-D-glucosamine → NADP+ + UDP-N-acetylmuramate | cytosol | 1.3.1.98 | WP_043704907.1 | -
UDP-N-acetylmuramoyl-L-alanine synthetase | L-Alanine + ATP + UDP-N-acetylmuramate → ADP + H+ + Phosphate + UDP-N-acetylmuramoyl-L-alanine | cytosol | 6.3.2.8 | WP_012345560.1 | -
UDP-N-acetylmuramoyl-L-alanyl-D-glutamate synthetase | ATP + D-Glutamate + UDP-N-acetylmuramoyl-L-alanine → ADP + H+ + Phosphate + UDP-N-acetylmuramoyl-L-alanyl-D-glutamate | cytosol | 6.3.2.9 | WP_012345557.1 | -
UDP-N-acetylmuramoyl-L-alanyl-D-glutamyl-meso-2,6-diaminopimelate synthetase | Meso-2,6-Diaminoheptanedioate + ATP + UDP-N-acetylmuramoyl-L-alanyl-D-glutamate → ADP + H+ + Phosphate + UDP-N-acetylmuramoyl-L-alanyl-D-gamma-glutamyl-meso-2,6-diaminopimelate | cytosol | 6.3.2.13 | WP_012345554.1 | -
Glucose-1-phosphate thymidylyltransferase | DTTP + D-Glucose 1-phosphate + H+ → DTDPglucose + Diphosphate | cytosol | 2.7.7.24 | WP_012345658.1 | -
DTDPglucose 4,6-dehydratase | DTDPglucose → DTDP-4-dehydro-6-deoxy-D-glucose + H2O | cytosol | 4.2.1.46 | WP_012345656.1 or WP_012346146.1 | -
DTDP-4-amino-4,6-dideoxy-D-glucose transaminase | DTDP-4-dehydro-6-deoxy-D-glucose + L-Glutamate → 2-Oxoglutarate + DTDP-4-amino-4,6-dideoxy-D-galactose | cytosol | 2.6.1.59 | WP_012345675.1 | -
DTDP-4-amino-4,6-dideoxy-D-glucose acetyltransferase | Acetyl-CoA + DTDP-4-amino-4,6-dideoxy-D-galactose → CoA + DTDP-4-acetamido-4,6-dideoxy-D-galactose + H+ | cytosol | 2.3.1.210 | - | -
DTDP-4-dehydrorhamnose 3,5-epimerase | DTDP-4-dehydro-6-deoxy-D-glucose → DTDP-4-dehydro-6-deoxy-L-mannose | cytosol | 5.1.3.13 | WP_012345659.1 | -
DTDP-4-dehydrorhamnose reductase | DTDP-4-dehydro-6-deoxy-L-mannose + H+ + NADPH → DTDP-L-rhamnose + NADP+ | cytosol | 1.1.1.133 | WP_012345657.1 | -
UTP-glucose-1-phosphate uridylyltransferase (irreversible) | D-Glucose 1-phosphate + H+ + UTP → Diphosphate + UDPglucose | cytosol | 2.7.7.9 | WP_012348627.1 | -
UDPglucose 6-dehydrogenase | H2O + 2 NAD+ + UDPglucose → 3 H+ + 2 NADH + UDP-D-glucuronate | cytosol | 1.1.1.22 | WP_012347346.1 | -
Glutamine-fructose-6-phosphate transaminase | D-Fructose 6-phosphate + L-Glutamine → D-Glucosamine 6-phosphate + L-Glutamate | cytosol | 2.6.1.16 | WP_012345132.1 or WP_012345204.1 | -
Phosphoglucosamine mutase | D-Glucosamine 1-phosphate ⇌ D-Glucosamine 6-phosphate | cytosol | 5.4.2.10 | WP_012347834.1 | -
Glutamate racemase | D-Glutamate ⇌ L-Glutamate | cytosol | 5.1.1.3 | WP_012347562.1 | -
Myo-inositol 1-phosphatase | H2O + 1D-myo-Inositol 1-phosphate → Myo-Inositol + Phosphate | cytosol | 3.1.3.25 | WP_012349308.1 | -
Undecaprenyl-diphosphatase | H2O + Undecaprenyl diphosphate → H+ + Phosphate + Undecaprenyl phosphate | cytosol | - | WP_043704095.1 | -
Undecaprenyl-diphosphatase (periplasm) | H2O + Undecaprenyl diphosphate → H+ + Phosphate + Undecaprenyl phosphate | periplasm | - | - | -
GDP-mannose phyrophosphatase | GDP-D-mannose + H2O → GMP + 2 H+ + D-Mannose 1-phosphate | cytosol | 3.6.1.21 | - | -
Mannose-1-phosphate guanylyltransferase (GDP) | GDP + H+ + D-Mannose 1-phosphate → GDP-D-mannose + Phosphate | cytosol | 2.7.7.22 | WP_012345255.1 or WP_012345660.1 | -

Genes: WP_043705467.1, WP_012345441.1, WP_012345646.1, WP_012346231.1, WP_012347112.1, WP_012347398.1, WP_012345644.1, WP_043704794.1, WP_012348069.1, WP_043703774.1, WP_012345655.1, WP_012348794.1, WP_012345671.1, WP_083772719.1, WP_012345561.1, WP_012346726.1, WP_012347814.1, WP_012349373.1, WP_012347820.1, WP_012347821.1, WP_012347533.1, WP_012345461.1, WP_012346219.1, WP_012347197.1, WP_012347394.1, WP_012345135.1, WP_012345327.1, WP_012347940.1, WP_012345658.1, WP_012348627.1, WP_012345132.1, WP_012345204.1, WP_012347562.1, WP_012345255.1, WP_012345660.1, WP_012349308.1, WP_012345556.1, WP_012347834.1, WP_012345675.1, WP_012345659.1, WP_012345657.1, WP_012345656.1, WP_012346146.1, WP_012345554.1, WP_012345678.1, WP_012348080.1, WP_012345679.1, WP_012346415.1, WP_012348506.1, WP_012346613.1, WP_012345559.1, WP_012348604.1, WP_012345557.1, WP_012345560.1, WP_043704907.1, WP_043704095.1, WP_012347346.1, WP_012345555.1